A KEGG organism pathway
Organism: Sulfurisphaera tokodaii (Prokaryotes > Archaea > Thermoproteota > Sulfurisphaera)
The steps and any description are KEGG's general ones. This genome's genes are matched to them by orthology.

[Reaction sequence 1]
(1) Propanoyl-CoA => (S)-Methylmalonyl-CoA. ATP + Propanoyl-CoA + HCO3- <=> ADP + Orthophosphate + (S)-Methylmalonyl-CoA (R01859, EC 6.4.1.3). Catalysed by acetyl-CoA/propionyl-CoA carboxylase: accC (STK_05930); acetyl-CoA/propionyl-CoA carboxylase: pccB (STK_05910); biotin carboxyl carrier protein: accB (STK_05920).
(2) (S)-Methylmalonyl-CoA => (R)-Methylmalonyl-CoA. (R)-Methylmalonyl-CoA <=> (S)-Methylmalonyl-CoA (R02765, EC 5.1.99.1). Catalysed by methylmalonyl-CoA/ethylmalonyl-CoA epimerase: STK_05540.
(3) (R)-Methylmalonyl-CoA <=> Succinyl-CoA (R00833, EC 5.4.99.2). Catalysed by methylmalonyl-CoA mutase, N-terminal domain: STK_05520; methylmalonyl-CoA mutase, C-terminal domain: STK_20960.

[Reaction sequence 2 (genes listed for only part of it)]
(1) Acetyl-CoA + Oxaloacetate <=> Citrate. Citrate + CoA <=> Acetyl-CoA + H2O + Oxaloacetate (R00351, EC 2.3.3.1, 2.3.3.5). Catalysed by citrate synthase: gltA (STK_18050), gltA (STK_05870).
(2) Citrate <=> cis-Aconitate. Citrate <=> cis-Aconitate + H2O (R01325, EC 4.2.1.3). Catalysed by aconitate hydratase: citB (STK_08330).
(3) cis-Aconitate <=> Isocitrate. Isocitrate <=> cis-Aconitate + H2O (R01900, EC 4.2.1.3). Catalysed by aconitate hydratase: citB.
(4) Isocitrate => Glyoxylate. Reaction R00479. No gene is listed for this step.
(5) Acetyl-CoA + Glyoxylate => (S)-Malate. Reaction R00472 or R00473 then R10612. No gene is listed for this step.
(6) (S)-Malate <=> Oxaloacetate. (S)-Malate + NAD+ <=> Oxaloacetate + NADH + H+ (R00342, EC 1.1.1.37). Catalysed by malate dehydrogenase: mdh (STK_18110).

[Further reactions]
Acetyl-CoA => Acetoacetyl-CoA. 2 Acetyl-CoA <=> CoA + Acetoacetyl-CoA (R00238, EC 2.3.1.9). Catalysed by acetyl-CoA C-acetyltransferase: STK_00790, STK_00960, STK_05140, STK_13500, STK_17990, STK_18000, STK_24180.
(R)-3-Hydroxybutanoyl-CoA => Crotonoyl-CoA. (R)-3-Hydroxybutanoyl-CoA <=> Crotonoyl-CoA + H2O (R03027, EC 4.2.1.55). Catalysed by 3-hydroxybutyryl-CoA dehydratase: STK_00860.
(2S)-Ethylmalonyl-CoA <=> (2R)-Ethylmalonyl-CoA (R09979, EC 5.1.99.1). Catalysed by methylmalonyl-CoA/ethylmalonyl-CoA epimerase: STK_05540.
2-Phosphoglycolate => Glycolate. 2-Phosphoglycolate + H2O <=> Glycolate + Orthophosphate (R01334, EC 3.1.3.18). Catalysed by phosphoglycolate phosphatase: STK_14220.
Glycolate + Oxygen <=> Glyoxylate + Hydrogen peroxide (R00475, EC 1.1.3.15). Catalysed by glycolate dehydrogenase FAD-linked subunit: dld (STK_06490), glcD (STK_22950).
Glyoxylate + L-Glutamate => 2-Oxoglutarate + Glycine. Glycine + 2-Oxoglutarate <=> Glyoxylate + L-Glutamate (R00372, EC 2.6.1.-). Catalysed by 2-aminoadipate transaminase: STK_14110.
Glyoxylate => Glycine. L-Alanine + Glyoxylate <=> Pyruvate + Glycine (R00369, EC 2.6.1.-). Catalysed by 2-aminoadipate transaminase: STK_14110.
Glycine => L-Serine. 5,10-Methylenetetrahydrofolate + Glycine + H2O <=> Tetrahydrofolate + L-Serine (R00945, EC 2.1.2.1). Catalysed by glycine hydroxymethyltransferase: glyA (STK_13540).
Glycine => Ammonia. Glycine + Tetrahydrofolate + NAD+ <=> 5,10-Methylenetetrahydrofolate + Ammonia + CO2 + NADH + H+ (R01221, EC 1.4.1.27). Catalysed by glycine cleavage system P protein (glycine dehydrogenase) subunit 1: gcvPA (STK_12070); glycine cleavage system P protein (glycine dehydrogenase) subunit 2: gcvPB (STK_12080); dihydrolipoyl dehydrogenase: lpdA (STK_06870), lpdA (STK_14870), lpdA (STK_18650), lpdA (STK_18790); glycine cleavage system T protein (aminomethyltransferase): gcvT (STK_12060); glycine cleavage system H protein: gcvH (STK_12050), gcvH (STK_18940), gcvH (STK_18950).
Formate <=> CO2. Formate + NAD+ <=> H+ + CO2 + NADH (R00519, EC 1.17.1.9). Catalysed by formate dehydrogenase major subunit: STK_00810, STK_03480.
Glycolate => Glyoxylate. Glycolate + Acceptor <=> Glyoxylate + Reduced acceptor (R00476, EC 1.1.99.14). Catalysed by glycolate dehydrogenase FAD-linked subunit: dld, glcD.
L-Glutamate => L-Glutamine. ATP + L-Glutamate + Ammonia <=> ADP + Orthophosphate + L-Glutamine (R00253, EC 6.3.1.2). Catalysed by glutamine synthetase: STK_01560, STK_05680, glnA (STK_13870).
D-Glycerate => 2-Phospho-D-glycerate. D-Glycerate + ATP <=> 2-Phospho-D-glycerate + ADP (R08572, EC 2.7.1.165). Catalysed by glycerate 2-kinase: STK_20370.
Acetate => Acetyl-CoA. ATP + Acetate + CoA <=> AMP + Diphosphate + Acetyl-CoA (R00235, EC 6.2.1.1). Catalysed by acetyl-CoA synthetase: acsA (STK_00500), STK_07300, STK_11900, STK_17960, STK_18030, STK_20190, STK_21390, STK_25750.

Name of this pathway: Glyoxylate and dicarboxylate metabolism - Sulfurisphaera tokodaii
KEGG pathway sto00630
Class: Metabolism > Carbohydrate metabolism

[Modules complete in this genome]
Propanoyl-CoA metabolism, propanoyl-CoA => succinyl-CoA (M00741)
Glycine cleavage system (M00621)
